# Multi-process regulation > phosphatidylinositol and inositol phosphate system > biosynthesis > inositol phosphate kinase activities

Organism: Tarenaya hassleriana
Source: MapMan bin assignment (PLAZA 5.0)

Multi-process regulation > phosphatidylinositol and inositol phosphate system > biosynthesis > inositol phosphate kinase activities > inositol pentakisphosphate kinase (IPK1) (2):
- THA.LOC104814145
- THA.LOC104813817

Multi-process regulation > phosphatidylinositol and inositol phosphate system > biosynthesis > inositol phosphate kinase activities > inositol polyphosphate multikinase (IPK2) (1):
- THA.LOC104818295

Multi-process regulation > phosphatidylinositol and inositol phosphate system > biosynthesis > inositol phosphate kinase activities > inositol polyphosphate kinase (ITPK) (5):
THA.LOC104799839, THA.LOC104804398, THA.LOC104807207, THA.LOC104825803, THA.LOC104827199

Multi-process regulation > phosphatidylinositol and inositol phosphate system > biosynthesis > inositol phosphate kinase activities > inositol trisphosphate kinase (ITPK4) (1):
- THA.LOC104802347

Multi-process regulation > phosphatidylinositol and inositol phosphate system > biosynthesis > inositol phosphate kinase activities > bifunctional inositol pyrophosphate kinase and phosphatase (VIP) (2):
THA.LOC104821051 THA.LOC104822374

Identifier: 27.5.1.5
Parent bin: Multi-process regulation > phosphatidylinositol and inositol phosphate system > biosynthesis
Child terms with annotated genes: Multi-process regulation > phosphatidylinositol and inositol phosphate system > biosynthesis > inositol phosphate kinase activities > inositol pentakisphosphate kinase (IPK1) (2); Multi-process regulation > phosphatidylinositol and inositol phosphate system > biosynthesis > inositol phosphate kinase activities > inositol polyphosphate multikinase (IPK2) (1); Multi-process regulation > phosphatidylinositol and inositol phosphate system > biosynthesis > inositol phosphate kinase activities > inositol polyphosphate kinase (ITPK) (5); Multi-process regulation > phosphatidylinositol and inositol phosphate system > biosynthesis > inositol phosphate kinase activities > inositol trisphosphate kinase (ITPK4) (1); Multi-process regulation > phosphatidylinositol and inositol phosphate system > biosynthesis > inositol phosphate kinase activities > bifunctional inositol pyrophosphate kinase and phosphatase (VIP) (2)
